A KEGG organism pathway
Organism: Candidatus Methanogranum gryphiswaldense (Prokaryotes > Archaea > Thermoplasmatota > Methanogranum)
Genes are placed on KEGG's reference pathway by orthology. The organism may not use every step.

Reactions
- 7,8-Dihydroneopterin => 6-(Hydroxymethyl)-7,8-dihydropterin. 7,8-Dihydroneopterin <=> Glycolaldehyde + 6-(Hydroxymethyl)-7,8-dihydropterin (R03504, EC 4.1.2.25). Catalysed by dihydroneopterin aldolase: KRP56_03370.
- 6-(Hydroxymethyl)-7,8-dihydropterin => 6-Hydroxymethyl-7,8-dihydropterin diphosphate. ATP + 6-(Hydroxymethyl)-7,8-dihydropterin <=> AMP + 6-Hydroxymethyl-7,8-dihydropterin diphosphate (R03503, EC 2.7.6.3). Catalysed by 2-amino-4-hydroxy-6-hydroxymethyldihydropteridine diphosphokinase: KRP56_04120.
- 6-(Hydroxymethyl)-7,8-dihydropterin => Dihydropteroate. 6-(Hydroxymethyl)-7,8-dihydropterin + 4-Aminobenzoate <=> Dihydropteroate + H2O (R03066, EC 2.5.1.15). Catalysed by dihydropteroate synthase: folP (KRP56_07220).
- 6-Hydroxymethyl-7,8-dihydropterin diphosphate => Dihydropteroate. 6-Hydroxymethyl-7,8-dihydropterin diphosphate + 4-Aminobenzoate <=> Diphosphate + Dihydropteroate (R03067, EC 2.5.1.15). Catalysed by dihydropteroate synthase: folP.
- Dihydropteroate => Dihydrofolate. ATP + Dihydropteroate + L-Glutamate <=> ADP + Orthophosphate + Dihydrofolate (R02237, EC 6.3.2.12, 6.3.2.17). Catalysed by dihydrofolate synthase / folylpolyglutamate synthase: KRP56_05750.
- 7,8-Dihydroneopterin 3'-triphosphate => 6-Carboxy-5,6,7,8-tetrahydropterin. 7,8-Dihydroneopterin 3'-triphosphate + H2O <=> 6-Carboxy-5,6,7,8-tetrahydropterin + Acetaldehyde + Triphosphate (R09959, EC 4.1.2.50). Catalysed by 6-pyruvoyltetrahydropterin/6-carboxytetrahydropterin synthase: KRP56_01980.
- 6-Carboxy-5,6,7,8-tetrahydropterin => 7-Carboxy-7-carbaguanine. 6-Carboxy-5,6,7,8-tetrahydropterin <=> 7-Carboxy-7-carbaguanine + Ammonia (R10002, EC 4.3.99.3). Catalysed by 7-carboxy-7-deazaguanine synthase: KRP56_01990.
- 7-Carboxy-7-carbaguanine => 7-Cyano-7-carbaguanine. 2 ATP + Ammonia + 7-Carboxy-7-carbaguanine <=> 2 AMP + 2 Diphosphate + 7-Cyano-7-carbaguanine (R09978, EC 6.3.4.20). Catalysed by 7-cyano-7-deazaguanine synthase: queC (KRP56_01985).
- 7,8-Dihydroneopterin 3'-triphosphate => 6-Pyruvoyltetrahydropterin. 7,8-Dihydroneopterin 3'-triphosphate <=> 6-Pyruvoyltetrahydropterin + Triphosphate (R04286, EC 4.2.3.12). Catalysed by 6-pyruvoyltetrahydropterin/6-carboxytetrahydropterin synthase: KRP56_01980.
- GTP => 7,8-Dihydroneopterin 2',3'-cyclic phosphate. GTP + H2O <=> 7,8-Dihydroneopterin 2',3'-cyclic phosphate + Formate + Diphosphate (R10348, EC 3.5.4.39). Catalysed by GTP cyclohydrolase IV: mptA (KRP56_06970).
- 4-(beta-D-Ribofuranosyl)aniline 5'-phosphate + 6-Hydroxymethyl-7,8-dihydropterin diphosphate => N-[(7,8-Dihydropterin-6-yl)methyl]-4-(beta-D-ribofuranosyl)aniline 5'-phosphate. 6-Hydroxymethyl-7,8-dihydropterin diphosphate + 4-(beta-D-Ribofuranosyl)aniline 5'-phosphate <=> N-[(7,8-Dihydropterin-6-yl)methyl]-4-(beta-D-ribofuranosyl)aniline 5'-phosphate + Diphosphate (R10339, EC 2.5.1.105). Catalysed by 7,8-dihydropterin-6-yl-methyl-4-(beta-D-ribofuranosyl)aminobenzene 5'-phosphate synthase: KRP56_00265.
- Tetrahydrofolate <=> THF-L-glutamate. ATP + Tetrahydrofolate + L-Glutamate <=> ADP + Orthophosphate + THF-L-glutamate (R00942, EC 6.3.2.17). Catalysed by dihydrofolate synthase / folylpolyglutamate synthase: KRP56_05750.
- Chorismate => 4-Amino-4-deoxychorismate. Chorismate + L-Glutamine <=> 4-Amino-4-deoxychorismate + L-Glutamate (R01716, EC 2.6.1.85). Catalysed by para-aminobenzoate synthetase component I: KRP56_05295.
- 4-Amino-4-deoxychorismate => 4-Aminobenzoate. 4-Amino-4-deoxychorismate <=> 4-Aminobenzoate + Pyruvate (R05553, EC 4.1.3.38). Catalysed by 4-amino-4-deoxychorismate lyase: KRP56_05290.
- THF-polyglutamate <=> THF-polyglutamate. ATP + THF-polyglutamate(n) + L-Glutamate <=> ADP + Orthophosphate + THF-polyglutamate(n+1) (R04241, EC 6.3.2.17). Catalysed by dihydrofolate synthase / folylpolyglutamate synthase: KRP56_05750.

The pathway described above: Folate biosynthesis - Candidatus Methanogranum gryphiswaldense
KEGG pathway meuz00790
Class: Metabolism > Metabolism of cofactors and vitamins
